PpGpp biosynthesis in Planomicrobium soli

Class: Purine metabolism. Proteins placed by automatic annotation (unreviewed entries).

Sub-pathway: ppGpp from GTP
Step 1 of 2: GTP diphosphokinase (EC 2.7.6.5). Genes: B0H99_10814 (A0A2P8GMB5)
  GTP + ATP = guanosine 3'-diphosphate 5'-triphosphate + AMP [RHEA:22088]

Not placed at a step:
Other members. Genes: B0H99_11937 (A0A2P8FXR3)
